EMBL GEMs Halobacteriovorax marinus SJ: Riboflavin metabolism
Organism: Halobacteriovorax marinus SJ
3 reactions and 3 genes.
The model file names no subsystems; reactions are grouped by the subsystem or pathway that their identifiers have in BiGG, VMH, KEGG or MetaCyc, so a group may be only a fragment of its pathway.

1. ACP1 FMN (ACP1_FMN), EC 3.1.3.2
   FMN + H2O => Phosphate + Riboflavin  (cytosol)
   Genes: WP_014244480.1

2. GTP cyclohydrolase II (GTPCII)
   GTP + 3 H2O => Formate + 2 H+ + Diphosphate + 2 5 Diamino 6 hydroxy 4 5 phosphoribosylamino pyrimidine  (cytosol)
   Genes: WP_014242746.1

3. Diaminohydroxyphosphoribosylaminopyrimidine deaminase (DHPPDA)
   H+ + H2O + 2 5 Diamino 6 hydroxy 4 5 phosphoribosylamino pyrimidine => 5-Amino-6-(5'-phosphoribosylamino)uracil + Ammonium  (cytosol)
   Genes: WP_014242744.1